Clusters of the STRING functional association network
Organism: Enterococcus avium

The UbiC transcription regulator-associated (UTRA) domain is a conserved ligand-binding domain that has a similar fold to PUBMED:12757941. It is believed to modulate activity of bacterial transcription factors in response to binding small molecules., and Organic phosphonate transport: OJG24485.1, OJG22572.1, OJG22123.1, OJG21772.1, TreR, OJG24163.1, PhnD, phnC, PhnE, PhnE-2, OJG24168.1, adk, OJG20626.1, OJG20529.1, OJG23705.1, OJG17245.1, OJG17246.1, OJG14114.1, OJG22719.1, OJG22721.1, OJG22733.1, OJG13912.1
The UbiC transcription regulator-associated (UTRA) domain is a conserved ligand-binding domain that has a similar fold to PUBMED:12757941. It is believed to modulate activity of bacterial transcription factors in response to binding small molecules., and Protein glycosylation: OJG24485.1, OJG22572.1, OJG22123.1, OJG21772.1, TreR, OJG20626.1, OJG20529.1, OJG23705.1, OJG17245.1, OJG17246.1, OJG14114.1, OJG22733.1, OJG13912.1
The UbiC transcription regulator-associated (UTRA) domain is a conserved ligand-binding domain that has a similar fold to PUBMED:12757941. It is believed to modulate activity of bacterial transcription factors in response to binding small molecules., and Helix_turn_helix gluconate operon transcriptional repressor: OJG24485.1, OJG22572.1, OJG22123.1, OJG21772.1, OJG20529.1, OJG23705.1, OJG22733.1, OJG13912.1
Organic phosphonate transport, and NMT1/THI5 like: OJG24163.1, PhnD, phnC, PhnE, PhnE-2
Aminobenzoate degradation, and NUDIX domain: OJG21578.1, OJG21579.1, OJG21581.1, ubiX, OJG21583.1
Mixed, incl. Antioxidant, and Response to amino acid: OJG22074.1, OJG22075.1, OJG21888.1, OJG21889.1, kynU, OJG18287.1
Mostly uncharacterized, incl. Sequence-specific DNA binding, and Bacterial regulatory proteins, tetR family: OJG22593.1, OJG22594.1, OJG22595.1, OJG22300.1, OJG22349.1, OJG22350.1, OJG22224.1, OJG22225.1, OJG22246.1, OJG09320.1, OJG21705.1, OJG21485.1, OJG21486.1, OJG21375.1, OJG21399.1, OJG21400.1, OJG21401.1, OJG21402.1, OJG21278.1, OJG21319.1, OJG21204.1, OJG21215.1, OJG21216.1, OJG21217.1, OJG21218.1, OJG21219.1, OJG21220.1, OJG21221.1, OJG21222.1, OJG21120.1, OJG21121.1, OJG21122.1, OJG21123.1, OJG21077.1, OJG21078.1, OJG21079.1, OJG21080.1, OJG21081.1, OJG20977.1, OJG20885.1, OJG20696.1, OJG20372.1, OJG23712.1, OJG23713.1, OJG23714.1, OJG23715.1, OJG18279.1, OJG18291.1, OJG18298.1, OJG23218.1, OJG23229.1, OJG23081.1, OJG14399.1, OJG22725.1, OJG22743.1, OJG22751.1
Mixed, incl. Bacterial regulatory proteins, tetR family, and Sequence-specific DNA binding: OJG22593.1, OJG22594.1, OJG22595.1, OJG22300.1, OJG22349.1, OJG22350.1, OJG22224.1, OJG22225.1, OJG22246.1, OJG09320.1, OJG21705.1, OJG21485.1, OJG21486.1, OJG21375.1, OJG21399.1, OJG21400.1, OJG21401.1, OJG21402.1, OJG21278.1, OJG21319.1, OJG21204.1, OJG21120.1, OJG21121.1, OJG21122.1, OJG21123.1, OJG21077.1, OJG21078.1, OJG21079.1, OJG21080.1, OJG21081.1, OJG20977.1, OJG20885.1, OJG20696.1, OJG20372.1, OJG18279.1, OJG18291.1, OJG18298.1, OJG23218.1, OJG23229.1, OJG23081.1, OJG14399.1, OJG22725.1, OJG22743.1, OJG22751.1
Mostly uncharacterized, incl. Sequence-specific DNA binding, and Glyoxalase-like domain: OJG22593.1, OJG22594.1, OJG22595.1, OJG22300.1, OJG22224.1, OJG22225.1, OJG22246.1, OJG21705.1, OJG21485.1, OJG21486.1, OJG21375.1, OJG21399.1, OJG21400.1, OJG21401.1, OJG21402.1, OJG21278.1, OJG21319.1, OJG21204.1, OJG21077.1, OJG21078.1, OJG21079.1, OJG21080.1, OJG21081.1, OJG20977.1, OJG20885.1, OJG20696.1, OJG20372.1, OJG18279.1, OJG18291.1, OJG18298.1, OJG23229.1, OJG23081.1, OJG14399.1, OJG22725.1, OJG22743.1, OJG22751.1
Mostly uncharacterized, incl. Glyoxalase-like domain, and Protein of unknown function (DUF3788): OJG22593.1, OJG22594.1, OJG22595.1, OJG22300.1, OJG22224.1, OJG22225.1, OJG21705.1, OJG21485.1, OJG21486.1, OJG21375.1, OJG21399.1, OJG21400.1, OJG21401.1, OJG21402.1, OJG21278.1, OJG21204.1, OJG20977.1, OJG20696.1, OJG20372.1, OJG18279.1, OJG18291.1, OJG18298.1, OJG23229.1, OJG23081.1, OJG14399.1, OJG22725.1, OJG22743.1, OJG22751.1
Mixed, incl. Glyoxalase-like domain, and Protein of unknown function (DUF3788): OJG22593.1, OJG22594.1, OJG22595.1, OJG22224.1, OJG22225.1, OJG21705.1, OJG21485.1, OJG21486.1, OJG21375.1, OJG21278.1, OJG21204.1, OJG20977.1, OJG20696.1, OJG18279.1, OJG18291.1, OJG23229.1, OJG14399.1, OJG22725.1, OJG22743.1, OJG22751.1
Mixed, incl. Glyoxalase-like domain, and Adenosine deaminase activity: OJG22594.1, OJG22595.1, OJG21485.1, OJG21486.1, OJG21278.1, OJG21204.1, OJG20977.1, OJG20696.1, OJG18291.1, OJG14399.1, OJG22743.1
Mixed, incl. Glyoxalase-like domain, and Beta-lactamase: OJG21485.1, OJG21486.1, OJG21278.1, OJG20977.1, OJG20696.1, OJG14399.1
Mixed, incl. Purine nucleoside triphosphate catabolic process, and Exoribonuclease activity: rph, OJG21877.1, RpsA, OJG17756.1, OJG17030.1, rnr
Protein of unknown function (DUF3788), and Sigma-70 region 2: OJG22224.1, OJG22225.1, OJG21375.1, OJG18279.1, OJG23229.1
Mixed, incl. Helix-turn-helix domain, and Thiazole synthase activity: OJG21077.1, OJG21078.1, OJG21079.1, OJG21080.1, OJG21081.1
Mixed, incl. Efflux transmembrane transporter activity, and Acetyltransferase (GNAT) domain: OJG09320.1, OJG21120.1, OJG21121.1, OJG21122.1, OJG21123.1, OJG23218.1
Mixed, incl. Carboxymuconolactone decarboxylase family, and MacB-like periplasmic core domain: OJG21215.1, OJG21216.1, OJG21217.1, OJG21218.1, OJG21219.1
Mixed, incl. Acetyltransferase (GNAT) domain, and Acetyltransferase (GNAT) domain: OJG22232.1, OJG21420.1, OJG21275.1, OJG21276.1, OJG21277.1, OJG21303.1, OJG21185.1, OJG18300.1, OJG18301.1, OJG17212.1, OJG17154.1
Mixed, incl. Peptidyl-serine acetylation, and Acetyltransferase (GNAT) domain: OJG22232.1, OJG21420.1, OJG21303.1, OJG21185.1, OJG17212.1, OJG17154.1
Mixed, incl. Xenobiotic transport, and ATPase regulator activity: OJG22200.1, OJG22201.1, OJG22202.1, OJG23925.1, OJG17128.1, OJG17129.1, OJG17153.1
Mixed, incl. Bacterial transcription activator, effector binding domain, and Flavodoxin domain: OJG21521.1, OJG21522.1, OJG21523.1, OJG21524.1, OJG21525.1, OJG21526.1, OJG21182.1, OJG21183.1, OJG21184.1, OJG21188.1, OJG20598.1
Bacterial transcription activator, effector binding domain, and Flavodoxin domain: OJG21521.1, OJG21182.1, OJG21183.1, OJG21184.1, OJG21188.1, OJG20598.1
Mixed, incl. dephospho-CoA kinase activity, and GDSL-like Lipase/Acylhydrolase family: OJG21522.1, OJG21523.1, OJG21524.1, OJG21525.1, OJG21526.1
Mixed, incl. Flavodoxin domain, and This conserved region includes the FMN-binding site of the NqrC protein as well as the NosR and NirI regulatory proteins.: OJG17239.1, OJG17240.1, OJG17241.1, OJG17242.1, OJG17243.1
Mixed, incl. Radical SAM superfamily, and Helix_turn _helix lactose operon repressor: OJG21285.1, OJG21286.1, OJG21287.1, OJG21288.1, OJG21289.1, TsaA
Mixed, incl. Zinc-binding dehydrogenase: OJG24364.1, OJG24365.1, OJG24367.1, OJG24368.1, OJG24369.1
Mixed, incl. E1-E2 ATPase, and Transition metal ion transport: OJG24396.1, OJG24397.1, CadA, CadA-2, OJG24400.1, OJG24401.1, OJG13675.1, CadA-4, OJG22166.1, OJG22167.1, ArsB, ArsA, OJG22173.1, OJG22078.1, OJG22003.1, OJG21604.1, OJG23897.1, OJG23898.1, OJG23899.1, OJG23900.1, MgtA-2, OJG20425.1, OJG23430.1, OJG23463.1, OJG23464.1, OJG23465.1, OJG23466.1, OJG23467.1, Arr, OJG23469.1, OJG23470.1, OJG23473.1, OJG23474.1, OJG23475.1, OJG16900.1, OJG16503.1, OJG14400.1, OJG14401.1
Mixed, incl. E1-E2 ATPase, and Response to arsenic-containing substance: OJG24396.1, OJG24397.1, CadA, CadA-2, OJG24400.1, OJG24401.1, OJG13675.1, CadA-4, OJG22166.1, OJG22167.1, ArsB, ArsA, OJG22173.1, OJG22078.1, OJG22003.1, OJG21604.1, OJG23897.1, OJG23898.1, OJG23899.1, OJG23900.1, MgtA-2, OJG20425.1, OJG23430.1, OJG16900.1, OJG16503.1, OJG14400.1, OJG14401.1
Mixed, incl. tRNA (guanine) methyltransferase activity, and Ribosome binding: OJG21423.1, OJG21424.1, rimM, trmD, OJG13884.1
Mixed, incl. E1-E2 ATPase, and Transition metal ion transport: OJG24396.1, OJG24397.1, CadA, CadA-2, OJG24400.1, OJG24401.1, OJG13675.1, CadA-4, OJG22078.1, OJG22003.1, OJG21604.1, OJG23897.1, OJG23898.1, OJG23899.1, OJG23900.1, MgtA-2, OJG20425.1, OJG23430.1, OJG16900.1, OJG16503.1, OJG14400.1, OJG14401.1
Mixed, incl. E1-E2 ATPase, and Copper ion transport: OJG24396.1, OJG24397.1, CadA, CadA-2, OJG24400.1, OJG24401.1, OJG13675.1, CadA-4, OJG22078.1, OJG23897.1, OJG23898.1, OJG23899.1, OJG23900.1
Mixed, incl. Heavy-metal-associated domain, and Haloacid dehalogenase-like hydrolase: OJG24396.1, OJG24397.1, CadA, CadA-2, OJG24400.1, OJG24401.1
Zinc ion transport, and CorA-like Mg2+ transporter protein: OJG22003.1, OJG21604.1, OJG20425.1, OJG23430.1, OJG16900.1
Response to arsenic-containing substance, and Response to herbicide: OJG22166.1, OJG22167.1, ArsB, ArsA, OJG22173.1
Mixed, incl. Tyrosinase activity, and Ferric iron binding: OJG23463.1, OJG23464.1, OJG23465.1, OJG23466.1, OJG23467.1, Arr, OJG23469.1, OJG23470.1
Mixed, incl. Zinc-uptake complex component A periplasmic, and CobW/HypB/UreG, nucleotide-binding domain: OJG22620.1, OJG22130.1, OJG21202.1, mntH, OJG21025.1, OJG17623.1, OJG17624.1, OJG17625.1, OJG23402.1, OJG23403.1, OJG23404.1, OJG16974.1, OJG16975.1, OJG16977.1, OJG16979.1, OJG16980.1, OJG16981.1, OJG16982.1, OJG16983.1, OJG16984.1, OJG16988.1, OJG16989.1, OJG16990.1, OJG16860.1, OJG16870.1, map-2, OJG16872.1, OJG16873.1, OJG16874.1, OJG22899.1, FeoB, OJG22901.1, OJG22902.1, OJG22903.1
Mixed, incl. Zinc-uptake complex component A periplasmic, and CobW/HypB/UreG, nucleotide-binding domain: OJG22620.1, OJG22130.1, OJG21202.1, mntH, OJG17623.1, OJG17624.1, OJG17625.1, OJG23402.1, OJG23403.1, OJG23404.1, OJG16974.1, OJG16975.1, OJG16977.1, OJG16979.1, OJG16980.1, OJG16981.1, OJG16982.1, OJG16983.1, OJG16984.1, OJG16988.1, OJG16989.1, OJG16990.1, OJG22899.1, FeoB, OJG22901.1, OJG22902.1, OJG22903.1
Mixed, incl. Zinc-uptake complex component A periplasmic, and CobW/HypB/UreG, nucleotide-binding domain: OJG22620.1, OJG22130.1, OJG21202.1, mntH, OJG17623.1, OJG17624.1, OJG17625.1, OJG23402.1, OJG23403.1, OJG23404.1, OJG16974.1, OJG16975.1, OJG16977.1, OJG16979.1, OJG16980.1, OJG16981.1, OJG16982.1, OJG16983.1, OJG16984.1, OJG16988.1, OJG16989.1, OJG16990.1
Zinc-uptake complex component A periplasmic, and FecCD transport family: OJG22620.1, OJG17623.1, OJG17624.1, OJG17625.1, OJG23402.1, OJG23403.1, OJG23404.1, OJG16980.1, OJG16988.1, OJG16989.1, OJG16990.1
